Anther and pollen development

Organism: Papaver somniferum
Source: Plant Reactome R-PSO-8986768; GO: anther development (GO:0048653)

Inferred computationally, by protein orthology, from the curated rice pathway; names of forms and residue numbers follow that pathway's proteins.

Parent pathway: Reproductive structure development

Steps (the source gives no order):

(1) Localization of CP1
Outputs: Homologues of CP1
Compartment: extracellular region
Where:
  Homologues of CP1 = any of LOC113289144, LOC113292862, LOC113346696, LOC113356899

(2) Localization of DEX1
Outputs: Homologues of DEX1
Compartment: endoplasmic reticulum membrane
Where:
  Homologues of DEX1 = any of LOC113348757, LOC113319029

Members (6): LOC113289144, LOC113292862, LOC113319029, LOC113346696, LOC113348757, LOC113356899